Organism: Eragrostis curvula
Source: MapMan bin assignment (PLAZA 5.0)

Genes assigned to this bin (1):
- EJB05_45873

MapMan bin: Cell cycle organisation > germline development > male germ cell division > regulatory factor (DUO3)
Identifier: 13.7.1.3
Parent bin: Cell cycle organisation > germline development > male germ cell division
